AGORA2 Collinsella aerofaciens ERR2230156: Vitamin B2 metabolism
Organism: Collinsella aerofaciens ERR2230156
3 reactions and 2 genes.

reaction | equation | compartment | EC | gene rule | PMID
GTP diphosphokinase | ATP + GTP → AMP + Guanosine 3-diphosphate 5-triphosphate + proton | cytosol | 2.7.6.5 | ERR2230156.contigs.RAST.CDS.1370 | -
Riboflavin Kinase | ATP + Riboflavin → ADP + FMN + proton | cytosol | 2.7.1.26 | ERR2230156.contigs.RAST.CDS.1907 and ERR2230156.contigs.RAST.CDS.1907 | -
FMN Adenylyltransferase | ATP + FMN + proton → Flavin adenine dinucleotide oxidized + Diphosphate | cytosol | 2.7.7.2 | ERR2230156.contigs.RAST.CDS.1907 and ERR2230156.contigs.RAST.CDS.1907 | -

Genes: ERR2230156.contigs.RAST.CDS.1907, ERR2230156.contigs.RAST.CDS.1370